7,8-dihydroneopterin triphosphate biosynthesis in Novibacillus thermophilus

Class: Cofactor biosynthesis. Proteins placed by automatic annotation (unreviewed entries).

Sub-pathway: 7,8-dihydroneopterin triphosphate from GTP
Step 1 of 1: GTP cyclohydrolase I (EC 3.5.4.16). Genes: folE (B0W44_13765, A0A1U9K9J8)
  GTP + H2O = 7,8-dihydroneopterin 3'-triphosphate + formate + H(+) [RHEA:17473]
